EMBL GEMs Negativicoccus massiliensis AT7: Lipopolysaccharide Biosynthesis / Recycling
Organism: Negativicoccus massiliensis AT7
51 reactions and 18 genes.
The model file names no subsystems; reactions are grouped by the subsystem or pathway that their identifiers have in BiGG, VMH, KEGG or MetaCyc, so a group may be only a fragment of its pathway.

1. 3-deoxy -D-manno-octulosonic -acid 8-phosphate synthase, EC 2.5.1.55
   D-Arabinose 5-phosphate + H2O + Phosphoenolpyruvate => 3-Deoxy-D-manno-octulosonate 8-phosphate + Phosphate  (cytosol)
   Genes: WP_075938570.1

2. 3-deoxy-manno-octulosonate-8-phosphatase, EC 3.1.3.45
   H2O + 3-Deoxy-D-manno-octulosonate 8-phosphate => 3-Deoxy-D-manno-2-octulosonate + Phosphate  (cytosol)
   Genes: WP_075938572.1

3. 3-deoxy-manno-octulosonate cytidylyltransferase, EC 2.7.7.38
   CTP + 3-Deoxy-D-manno-2-octulosonate => CMP-3-deoxy-D-manno-octulosonate + Diphosphate  (cytosol)
   Genes: WP_075938569.1

4. 3-deoxy-D-manno-octulosonic acid transferase, EC 2.4.99.12
   CMP-3-deoxy-D-manno-octulosonate + 2,3,2'3'-Tetrakis(beta-hydroxymyristoyl)-D-glucosaminyl-1,6-beta-D-glucosamine 1,4'-bisphosphate => CMP + H+ + KDO-lipid IV(A)  (cytosol)
   Genes: WP_075938567.1

5. 3-deoxy-D-manno-octulosonic acid transferase, EC 2.4.99.13
   CMP-3-deoxy-D-manno-octulosonate + KDO-lipid IV(A) => CMP + H+ + KDO(2)-lipid IV(A)  (cytosol)
   Genes: WP_075938567.1

6. Endotoxin Synthesis (lauroyl transferase), EC 2.3.1.241
   Dodecanoyl-ACP (n-C12:0ACP) + KDO(2)-lipid IV(A) => Acyl carrier protein + KDO(2)-lipid IV(A) with laurate  (cytosol)
   Genes: WP_075939401.1

7. UDP-N-acetylglucosamine acyltransferase, EC 2.3.1.129
   (R)-3-Hydroxytetradecanoyl-[acyl-carrier protein] + UDP-N-acetyl-D-glucosamine <=> Acyl carrier protein + UDP-3-O-(3-hydroxytetradecanoyl)-N-acetylglucosamine  (cytosol)
   Genes: WP_075938559.1

8. UDP-2-N-acetylglucose-2,3-diamine acyltransferase
   (R)-3-Hydroxytetradecanoyl-[acyl-carrier protein] + UDP-2-N-acetylglucose-2,3-diamine <=> Acyl carrier protein + H+ + UDP-3-N-(3-hydroxytetradecanoyl)-2-N-acetylglucosediamine  (cytosol)
   Genes: WP_075938559.1

9. UDP-3-N-2-N-acetylglucosediamine deacetylase
   H2O + UDP-3-N-(3-hydroxytetradecanoyl)-2-N-acetylglucosediamine => Acetate + UDP-3-N-(3-hydroxytetradecanoyl)-glucose-2,3-diamine  (cytosol)

10. UDP-3-N-(3-hydroxymyristoyl)glucosediamine 2-N-acyltransferase
   (R)-3-Hydroxytetradecanoyl-[acyl-carrier protein] + UDP-3-N-(3-hydroxytetradecanoyl)-glucose-2,3-diamine => Acyl carrier protein + H+ + UDP-2,3-bis(3-hydroxytetradecanoyl)glucosediamine  (cytosol)
   Genes: WP_075939400.1

11. Lipid A disaccaride synthase (glucosediaminyl)
   2,3-Bis(3-hydroxytetradecanoyl)-beta-D-glucosediamine 1-phosphate + UDP-2,3-bis(3-hydroxytetradecanoyl)glucosediamine => H+ + UDP + Lipid A Disaccharide (glucosediaminyl)  (cytosol)
   Genes: WP_075938565.1

12. Tetraacyldisaccharide 4'kinase (glucosediaminyl)
   ATP + Lipid A Disaccharide (glucosediaminyl) => ADP + H+ + 2,3,2'3'-Tetrakis(beta-hydroxymyristoyl)-D-glucosaminyl-1,6-beta-D-glucosediaminyl 1,4'-bisphosphate  (cytosol)
   Genes: WP_075938568.1

13. 3-deoxy-D-manno-octulosonic acid transferase (glucosediaminyl)
   CMP-3-deoxy-D-manno-octulosonate + 2,3,2'3'-Tetrakis(beta-hydroxymyristoyl)-D-glucosaminyl-1,6-beta-D-glucosediaminyl 1,4'-bisphosphate => CMP + H+ + KDO-lipid IV(A) (glucosediaminyl)  (cytosol)
   Genes: WP_075938567.1

14. 3-deoxy-D-manno-octulosonic acid transferase (glucosediaminyl)
   CMP-3-deoxy-D-manno-octulosonate + KDO-lipid IV(A) (glucosediaminyl) => CMP + H+ + KDO(2)-lipid IV(A) (glucosediaminyl)  (cytosol)
   Genes: WP_075938567.1

15. Endotoxin Synthesis (lauroyl transferase) (glucosediaminyl)
   Dodecanoyl-ACP (n-C12:0ACP) + KDO(2)-lipid IV(A) (glucosediaminyl) => Acyl carrier protein + KDO(2)-lipid IV(A) with laurate (glucosediaminyl)  (cytosol)
   Genes: WP_075939401.1

16. Endotoxin Synthesis (myristoyl transferase) (glucosediaminyl)
   Myristoyl-ACP (n-C14:0ACP) + KDO(2)-lipid IV(A) with laurate (glucosediaminyl) => Acyl carrier protein + KDO(2)-lipid (A) (glucosediaminyl)  (cytosol)

17. Heptosyltransferase I (LPS core synthesis) (glucosediaminyl)
   ADP-L-glycero-D-manno-heptose + KDO(2)-lipid (A) (glucosediaminyl) => ADP + H+ + Heptosyl-kdo2-lipidA (glucosediaminyl)  (cytosol)

18. Heptosyltransferase II (LPS core synthesis) (glucosediaminyl)
   ADP-L-glycero-D-manno-heptose + Heptosyl-kdo2-lipidA (glucosediaminyl) => ADP + H+ + Heptosyl-heptosyl-kdo2-lipidA (glucosediaminyl)  (cytosol)
   Genes: WP_075939498.1

19. Glucosyltransferase (LPS core synthesis) (glucosediamine) (glucosyl-(1->4Hep1)-heptosyl-(1->3)-heptosyl-(1->5)-kdo2-lipidA)
   UDPglucose + Heptosyl-heptosyl-kdo2-lipidA (glucosediaminyl) => H+ + UDP + Glucosyl-heptosyl-heptosyl-kdo2-lipidA (glucosediamine)  (cytosol)

20. Heptosyltransferase (LPS core synthesis) (glucosediamine) (heptosyl-(1->3Hep2)-glucosyl-(1->4Hep1)-heptosyl-(1->3)-heptosyl-(1->5)-kdo2-lipidA)
   ADP-L-glycero-D-manno-heptose + Glucosyl-heptosyl-heptosyl-kdo2-lipidA (glucosediamine) => ADP + H+ + Heptosyl-glucosyl-heptosyl-heptosyl-kdo2-lipidA (glucosediamine)  (cytosol)

21. Geobacter metallireucens modelified lipid A transport via ABC system (periplasm)
   ATP [cytosol] + H2O [cytosol] + Heptosyl-glucosyl-heptosyl-heptosyl-kdo2-lipidA (glucosediamine) [cytosol] => ADP [cytosol] + H+ [cytosol] + Phosphate [cytosol] + Heptosyl-glucosyl-heptosyl-heptosyl-kdo2-lipidA (glucosediamine) [periplasm]
   Genes: WP_075938566.1

22. 4-amino-4-deoxy-L-arabinotransferase (LPS lipid A modification, periplasmic face of membrane))
   Undecaprenyl phosphate-4-amino-4-deoxy-L-arabinose + Heptosyl-glucosyl-heptosyl-heptosyl-kdo2-lipidA (glucosediamine) => Undecaprenyl phosphate + 4-Amino-4-deoxy-L-arabinose modified core oligosaccharide lipid A (G. metallireducens, variant 2)  (periplasm)
   Genes: WP_075939511.1

23. G. metallireducens core lipid A transport via ABC system (periplasm to extracellular)
   ATP [cytosol] + H2O [cytosol] + 4-Amino-4-deoxy-L-arabinose modified core oligosaccharide lipid A (G. metallireducens, variant 2) [periplasm] => ADP [cytosol] + H+ [cytosol] + Phosphate [cytosol] + 4-Amino-4-deoxy-L-arabinose modified core oligosaccharide lipid A (G. metallireducens, variant 2) [extracellular space]

24. Undecaprenyl phosphate transport (cytoplasm to periplasm)
   Undecaprenyl phosphate [periplasm] => Undecaprenyl phosphate [cytosol]

25. UDP-N-2,N-3-di-(3-hydroxyacyl)glucosediamine pyrophosphatase
   H2O + UDP-2,3-bis(3-hydroxytetradecanoyl)glucosediamine => 2 H+ + UMP + 2,3-Bis(3-hydroxytetradecanoyl)-beta-D-glucosediamine 1-phosphate  (cytosol)

26. UDP-3-O-acetylglucosamine deacetylase, EC 3.5.1.108
   H2O + UDP-3-O-(3-hydroxytetradecanoyl)-N-acetylglucosamine => Acetate + UDP-3-O-(3-hydroxytetradecanoyl)-D-glucosamine  (cytosol)
   Genes: WP_075938557.1

27. UDP-3-O-(3-hydroxymyristoyl)glucosamine acyltransferase, EC 2.3.1.191
   (R)-3-Hydroxytetradecanoyl-[acyl-carrier protein] + UDP-3-O-(3-hydroxytetradecanoyl)-D-glucosamine => Acyl carrier protein + H+ + UDP-2,3-bis(3-hydroxytetradecanoyl)glucosamine  (cytosol)
   Genes: WP_075939400.1

28. Lipid A disaccaride synthase, EC 2.4.1.182
   2,3-Bis(3-hydroxytetradecanoyl)-beta-D-glucosaminyl 1-phosphate + UDP-2,3-bis(3-hydroxytetradecanoyl)glucosamine => H+ + Lipid A Disaccharide + UDP  (cytosol)
   Genes: WP_075938565.1

29. Tetraacyldisaccharide 4'kinase, EC 2.7.1.130
   ATP + Lipid A Disaccharide => ADP + H+ + 2,3,2'3'-Tetrakis(beta-hydroxymyristoyl)-D-glucosaminyl-1,6-beta-D-glucosamine 1,4'-bisphosphate  (cytosol)
   Genes: WP_075938568.1

30. UDP-sugar hydrolase, EC 3.6.1.54
   H2O + UDP-2,3-bis(3-hydroxytetradecanoyl)glucosamine => 2 H+ + 2,3-Bis(3-hydroxytetradecanoyl)-beta-D-glucosaminyl 1-phosphate + UMP  (cytosol)

31. Endotoxin Synthesis (myristoyl transferase), EC 2.3.1.243
   KDO(2)-lipid IV(A) with laurate + Myristoyl-ACP (n-C14:0ACP) => Acyl carrier protein + KDO(2)-lipid (A)  (cytosol)

32. Heptosyltransferase I (LPS core synthesis), EC 2.4
   ADP-L-glycero-D-manno-heptose + KDO(2)-lipid (A) => ADP + H+ + Heptosyl-kdo2-lipidA  (cytosol)

33. Heptosyltransferase II (LPS core synthesis), EC 2
   ADP-L-glycero-D-manno-heptose + Heptosyl-kdo2-lipidA => ADP + H+ + Heptosyl-heptosyl-kdo2-lipidA  (cytosol)
   Genes: WP_075939498.1

34. Glucosyltransferase (LPS core synthesis) (glucosyl-(1->4Hep1)-heptosyl-(1->3)-heptosyl-(1->5)-kdo2-lipidA)
   Heptosyl-heptosyl-kdo2-lipidA + UDPglucose => H+ + UDP + Glucosyl-heptosyl-heptosyl-kdo2-lipidA  (cytosol)

35. Heptosyltransferase (LPS core synthesis) (heptosyl-(1->3Hep2)-glucosyl-(1->4Hep1)-heptosyl-(1->3)-heptosyl-(1->5)-kdo2-lipidA)
   ADP-L-glycero-D-manno-heptose + Glucosyl-heptosyl-heptosyl-kdo2-lipidA => ADP + H+ + Heptosyl-glucosyl-heptosyl-heptosyl-kdo2-lipidA  (cytosol)

36. Geobacter metallireucens modelified lipid A transport via ABC system (periplasm)
   ATP [cytosol] + H2O [cytosol] + Heptosyl-glucosyl-heptosyl-heptosyl-kdo2-lipidA [cytosol] => ADP [cytosol] + H+ [cytosol] + Phosphate [cytosol] + Heptosyl-glucosyl-heptosyl-heptosyl-kdo2-lipidA [periplasm]
   Genes: WP_075938566.1

37. 4-amino-4-deoxy-L-arabinotransferase (LPS lipid A modification, periplasmic face of membrane))
   Undecaprenyl phosphate-4-amino-4-deoxy-L-arabinose + Heptosyl-glucosyl-heptosyl-heptosyl-kdo2-lipidA => Undecaprenyl phosphate + 4-Amino-4-deoxy-L-arabinose modified core oligosaccharide lipid A (G. metallireducens, variant 1)  (periplasm)
   Genes: WP_075939511.1

38. G. metallireducens core lipid A transport via ABC system (periplasm to extracellular)
   ATP [cytosol] + H2O [cytosol] + 4-Amino-4-deoxy-L-arabinose modified core oligosaccharide lipid A (G. metallireducens, variant 1) [periplasm] => ADP [cytosol] + H+ [cytosol] + Phosphate [cytosol] + 4-Amino-4-deoxy-L-arabinose modified core oligosaccharide lipid A (G. metallireducens, variant 1) [extracellular space]

39. Lipid A transport via ABC system (periplasm)
   ATP [cytosol] + H2O [cytosol] + KDO(2)-lipid (A) [cytosol] => ADP [cytosol] + H+ [cytosol] + Phosphate [cytosol] + KDO(2)-lipid (A) [periplasm]
   Genes: WP_075938543.1 or WP_075938566.1 or WP_075938772.1

40. Phosphoethanolamine transferase (c-C16:1)
   KDO(2)-lipid (A) + Phosphatidylethanolamine (dihexadec-9enoyl, n-C16:1) => 1,2-Diacyl-sn-glycerol (dihexadec-9-enoyl, n-C16:1) + Phosphoethanolamine KDO(2)-lipid (A)  (periplasm)

41. Phosphoethanolamine lipid A transport via vector (periplasm to extracellular)
   Phosphoethanolamine KDO(2)-lipid (A) [periplasm] => Phosphoethanolamine KDO(2)-lipid (A) [extracellular space]

42. Sedoheptulose 7-phosphate isomerase, EC 5.3.1.28
   Sedoheptulose 7-phosphate => D-Glycero-D-manno-heptose 7-phosphate  (cytosol)
   Genes: WP_075938643.1

43. D-glycero-D-manno-heptose 7-phosphate kinase
   ATP + D-Glycero-D-manno-heptose 7-phosphate => ADP + D-Glycero-D-manno-heptose 1,7-bisphosphate + H+  (cytosol)
   Genes: WP_075938644.1

44. D-glycero-D-manno-heptose 1,7-bisphosphate phosphatase
   D-Glycero-D-manno-heptose 1,7-bisphosphate + H2O => D-Glycero-D-manno-heptose 1-phosphate + Phosphate  (cytosol)
   Genes: WP_083631500.1

45. D-glycero-D-manno-hepose 1-phosphate adenyltransferase, EC 2.7.7.70
   ATP + D-Glycero-D-manno-heptose 1-phosphate + H+ => ADP-D-glycero-D-manno-heptose + Diphosphate  (cytosol)
   Genes: WP_075938644.1

46. ADP-D-glycero-D-manno-heptose epimerase, EC 5.1.3.20
   ADP-D-glycero-D-manno-heptose => ADP-L-glycero-D-manno-heptose  (cytosol)

47. UDP-N-acetylglucosamine 3-dehydrogenase, NAD-dependent
   NAD+ + UDP-N-acetyl-D-glucosamine <=> H+ + NADH + UDP-2-acetamido-2-deoxy-alpha-D-ribo-hexopyranos-3-ulose  (cytosol)

48. UDP-2-acetamido-2-deoxy-alpha-D-ribo-hexopyranos-3-ulose 3-aminotransferase
   L-Glutamate + UDP-2-acetamido-2-deoxy-alpha-D-ribo-hexopyranos-3-ulose <=> 2-Oxoglutarate + UDP-2-N-acetylglucose-2,3-diamine  (cytosol)

49. UDP-4''-ketopentose:UDP-4-amino-4-deoxy-L-arabinose aminotransferase, EC 2.6.1.87
   L-Glutamate + UDP-4-keto-pyranose <=> 2-Oxoglutarate + Uridine 5''-diphospho-{beta}-4-deoxy-4-amino-L-arabinose  (cytosol)

50. UDP-glucuronate C-4'' decarboxylase, EC 1.1.1.305
   NAD+ + UDP-D-glucuronate => CO2 + NADH + UDP-4-keto-pyranose  (cytosol)

51. Transport (cytoplasm to periplasm)
   Undecaprenyl phosphate-4-amino-4-deoxy-L-arabinose [cytosol] => Undecaprenyl phosphate-4-amino-4-deoxy-L-arabinose [periplasm]

Genes: WP_075939401.1, WP_075938566.1, WP_075938644.1, WP_083631500.1, WP_075939498.1, WP_075938569.1, WP_075938572.1, WP_075938570.1, WP_075939511.1, WP_075938543.1, WP_075938772.1, WP_075938565.1, WP_075938567.1, WP_075938643.1, WP_075938568.1, WP_075939400.1, WP_075938559.1, WP_075938557.1